# RNA degradation - Roseiflexus sp. RS-1
KEGG pathway rrs03018
Organism: Roseiflexus sp. RS-1 (Prokaryotes > Bacteria > Chloroflexota > Roseiflexus)
The steps and any description are KEGG's general ones. This genome's genes are matched to them by orthology.
Class: Genetic Information Processing > Folding, sorting and degradation

The correct processing, quality control and turnover of cellular RNA molecules are critical to many aspects in the expression of genetic information. In eukaryotes, two major pathways of mRNA decay exist and both pathways are initiated by poly(A) shortening of the mRNA. In the 5' to 3' pathway, this is followed by decapping which then permits the 5' to 3' exonucleolytic degradation of transcripts. In the 3' to 5' pathway, the exosome, a large multisubunit complex, plays a key role. The exosome exists in archaeal cells, too. In bacteria, endoribonuclease E, a key enzyme involved in RNA decay and processing, organizes a protein complex called degradosome. RNase E or R interacts with the phosphate-dependent exoribonuclease polynucleotide phosphorylase, DEAD-box helicases, and additional factors in the RNA-degrading complex.

## Genes
- RoseRS_3445: protein of unknown function DUF88 [K08300; EC 3.1.26.12]
- RoseRS_4532: enolase [K01689; EC 4.2.1.11]
- RoseRS_0949: Polyribonucleotide nucleotidyltransferase [K00962; EC 2.7.7.8]
- RoseRS_3701: DEAD/DEAH box helicase domain protein [K11927; EC 5.6.2.7]
- RoseRS_3222: transcription termination factor Rho [K03628]
- RoseRS_0330: metal dependent phosphohydrolase [K18682; EC 3.1.-.-]
- RoseRS_0875: beta-lactamase domain protein [K12574; EC 3.1.-.-]
- RoseRS_2734: 6-phosphofructokinase [K00850; EC 2.7.1.11]
- RoseRS_3246: chaperone protein DnaK [K04043]
- RoseRS_3460: chaperone protein DnaK [K04043]
- RoseRS_4131: chaperonin GroEL [K04077; EC 5.6.1.7]
- RoseRS_1077: chaperonin GroEL [K04077; EC 5.6.1.7]
- RoseRS_3717: Polyphosphate kinase [K00937; EC 2.7.4.1]
